A KEGG organism pathway
Organism: Streptomyces luteireticuli (Prokaryotes > Bacteria > Actinomycetota > Streptomyces)
Derived from the reference map by orthology, which does not show that the pathway is active here.

Reaction sequence 1 (genes listed for only part of it)
(1) Phenylacetic acid => Phenylacetyl-CoA. ATP + Phenylacetic acid + CoA <=> AMP + Diphosphate + Phenylacetyl-CoA (R02539, EC 6.2.1.30). Catalysed by phenylacetate-CoA ligase: paaK (AB8735_06550).
(2) Phenylacetyl-CoA => 2-(1,2-Epoxy-1,2-dihydrophenyl)acetyl-CoA. Phenylacetyl-CoA + Oxygen + NADPH + H+ <=> 2-(1,2-Epoxy-1,2-dihydrophenyl)acetyl-CoA + H2O + NADP+ (R09838, EC 1.14.13.149). Catalysed by ring-1,2-phenylacetyl-CoA epoxidase subunit PaaA: paaA (AB8735_19275); ring-1,2-phenylacetyl-CoA epoxidase subunit PaaB: paaB (AB8735_19280); ring-1,2-phenylacetyl-CoA epoxidase subunit PaaC: paaC (AB8735_19285); ring-1,2-phenylacetyl-CoA epoxidase subunit PaaD: paaD (AB8735_19290); ring-1,2-phenylacetyl-CoA epoxidase subunit PaaE: AB8735_19295.
(3) 2-(1,2-Epoxy-1,2-dihydrophenyl)acetyl-CoA <=> 2-Oxepin-2(3H)-ylideneacetyl-CoA (R09837, EC 5.3.3.18). Catalysed by 2-(1,2-epoxy-1,2-dihydrophenyl)acetyl-CoA isomerase: AB8735_24255.
(4) 2-Oxepin-2(3H)-ylideneacetyl-CoA => 3-Oxo-5,6-dehydrosuberyl-CoA semialdehyde. Reaction R09836. No gene is listed for this step.
(5) 3-Oxo-5,6-dehydrosuberyl-CoA semialdehyde => 3-Oxo-5,6-dehydrosuberyl-CoA. Reaction R09820. No gene is listed for this step.
(6) 3-Oxo-5,6-dehydrosuberyl-CoA => 5-Carboxy-2-pentenoyl-CoA. 3-Oxo-5,6-dehydrosuberyl-CoA + CoA <=> 5-Carboxy-2-pentenoyl-CoA + Acetyl-CoA (R09839, EC 2.3.1.223). Catalysed by 2-(1,2-epoxy-1,2-dihydrophenyl)acetyl-CoA isomerase: AB8735_24255.
(7) 5-Carboxy-2-pentenoyl-CoA => (3S)-3-Hydroxyadipyl-CoA. 5-Carboxy-2-pentenoyl-CoA + H2O <=> (3S)-3-Hydroxyadipyl-CoA (R06942, EC 4.2.1.17). Catalysed by enoyl-CoA hydratase: AB8735_04475, AB8735_26165.
(8) (3S)-3-Hydroxyadipyl-CoA => 3-Oxoadipyl-CoA. (3S)-3-Hydroxyadipyl-CoA + NAD+ <=> 3-Oxoadipyl-CoA + NADH + H+ (R06941, EC 1.1.1.157). Catalysed by 3-hydroxybutyryl-CoA dehydrogenase: AB8735_08760, AB8735_19250, AB8735_25645, AB8735_29795.
(9) 3-Oxoadipyl-CoA => Succinyl-CoA. Reaction R00829. No gene is listed for this step.

Further reactions
- trans-Cinnamate => cis-3-(3-Carboxyethenyl)-3,5-cyclohexadiene-1,2-diol. trans-Cinnamate + Oxygen + NADH + H+ <=> cis-3-(3-Carboxyethenyl)-3,5-cyclohexadiene-1,2-diol + NAD+ (R06783, EC 1.14.12.19). Catalysed by 3-phenylpropionate/trans-cinnamate dioxygenase ferredoxin reductase component: AB8735_11115, AB8735_13695; 3-phenylpropionate/trans-cinnamate dioxygenase ferredoxin component: AB8735_10340.
- trans-3-Hydroxycinnamate => trans-2,3-Dihydroxycinnamate. trans-3-Hydroxycinnamate + Oxygen + NADH + H+ <=> trans-2,3-Dihydroxycinnamate + H2O + NAD+ (R06787, EC 1.14.13.127). Catalysed by 3-(3-hydroxy-phenyl)propionate hydroxylase: AB8735_27560.
- 3-(3-Hydroxyphenyl)propanoic acid => 3-(2,3-Dihydroxyphenyl)propanoate. 3-(3-Hydroxyphenyl)propanoic acid + Oxygen + NADH + H+ <=> 3-(2,3-Dihydroxyphenyl)propanoate + H2O + NAD+ (R06786, EC 1.14.13.127). Catalysed by 3-(3-hydroxy-phenyl)propionate hydroxylase: AB8735_27560.
- Phenylpropanoate => cis-3-(Carboxy-ethyl)-3,5-cyclo-hexadiene-1,2-diol. Phenylpropanoate + Oxygen + NADH + H+ <=> cis-3-(Carboxy-ethyl)-3,5-cyclo-hexadiene-1,2-diol + NAD+ (R06782, EC 1.14.12.19). Catalysed by 3-phenylpropionate/trans-cinnamate dioxygenase ferredoxin reductase component: AB8735_11115, AB8735_13695; 3-phenylpropionate/trans-cinnamate dioxygenase ferredoxin component: AB8735_10340.
- Phenylpyruvate <=> L-Phenylalanine. L-Phenylalanine + 2-Oxoglutarate <=> Phenylpyruvate + L-Glutamate (R00694, EC 2.6.1.1, 2.6.1.9). Catalysed by aspartate aminotransferase: AB8735_17735, AB8735_33160; histidinol-phosphate aminotransferase: cobC (AB8735_10100), AB8735_10850, hisC (AB8735_19780).
- Phenylpyruvate => 2-Hydroxyphenylacetate. Phenylpyruvate + Oxygen <=> 2-Hydroxyphenylacetate + CO2 (R01372, EC 1.13.11.27). Catalysed by 4-hydroxyphenylpyruvate dioxygenase: hppD (AB8735_15515).
- 2-Phenylacetamide => Phenylacetic acid. 2-Phenylacetamide + H2O <=> Phenylacetic acid + Ammonia (R02540, EC 3.5.1.4). Catalysed by amidase: AB8735_05580, AB8735_22955, AB8735_33175, AB8735_33440.
- Phenethylamine <=> Phenylacetaldehyde. Phenethylamine + Oxygen + H2O <=> Phenylacetaldehyde + Ammonia + Hydrogen peroxide (R02613, EC 1.4.3.4). Catalysed by monoamine oxidase: AB8735_10725, AB8735_30175.

The pathway described above: Phenylalanine metabolism - Streptomyces luteireticuli
KEGG pathway slua00360
Class: Metabolism > Amino acid metabolism
